Chlorophyll biosynthesis in Cyanobacterium stanieri PCC 7202

Class: Porphyrin-containing compound metabolism. Proteins placed by automatic annotation (unreviewed entries).

Member: glutamyl-tRNA reductase (EC 1.2.1.70). Genes: hemA (Cyast_1204, K9YL93)
  (S)-4-amino-5-oxopentanoate + tRNA(Glu) + NADP(+) = L-glutamyl-tRNA(Glu) + NADPH + H(+) [RHEA:12344]
Member: hydroxymethylbilane synthase (EC 2.5.1.61). Genes: hemC (Cyast_1036, K9YKR9)
  4 porphobilinogen + H2O = hydroxymethylbilane + 4 NH4(+) [RHEA:13185]
Member: magnesium chelatase (EC 6.6.1.1). Genes: Cyast_0901 (K9YL87), Cyast_1283 (K9YMD3)
  protoporphyrin IX + Mg(2+) + ATP + H2O = Mg-protoporphyrin IX + ADP + phosphate + 3 H(+) [RHEA:13961]
Member: glutamate-1-semialdehyde 2,1-aminomutase (EC 5.4.3.8). Genes: hemL (Cyast_0066, K9YI24)
  (S)-4-amino-5-oxopentanoate = 5-aminolevulinate [RHEA:14265]
Other members. Genes: Cyast_2878 (K9YPE6)
